Organism: Phaeobacter gallaeciensis. Proteins placed by automatic annotation (unreviewed entries).

Sub-pathway: (S)-tetrahydrodipicolinate from L-aspartate
Step 1 of 4: aspartate kinase (EC 2.7.2.4). Genes: lysC (JL2886_00826, A0A1B0ZNM5)
  L-aspartate + ATP = 4-phospho-L-aspartate + ADP [RHEA:23776]
Step 2 of 4: aspartate-semialdehyde dehydrogenase (EC 1.2.1.11). Genes: asd (JL2886_01772, A0A1B0ZRB0)
  L-aspartate 4-semialdehyde + phosphate + NADP(+) = 4-phospho-L-aspartate + NADPH + H(+) [RHEA:24284]
Step 3 of 4: 4-hydroxy-tetrahydrodipicolinate synthase (EC 4.3.3.7). Genes: dapA (JL2886_01451, A0A1B0ZQJ4)
  L-aspartate 4-semialdehyde + pyruvate = (2S,4S)-4-hydroxy-2,3,4,5-tetrahydrodipicolinate + H2O + H(+) [RHEA:34171]
Step 4 of 4: 4-hydroxy-tetrahydrodipicolinate reductase (EC 1.17.1.8). Genes: dapB (JL2886_02016, A0A1B0ZRY3)
  (S)-2,3,4,5-tetrahydrodipicolinate + NADP(+) + H2O = (2S,4S)-4-hydroxy-2,3,4,5-tetrahydrodipicolinate + NADPH + H(+) [RHEA:35331]
  (S)-2,3,4,5-tetrahydrodipicolinate + NAD(+) + H2O = (2S,4S)-4-hydroxy-2,3,4,5-tetrahydrodipicolinate + NADH + H(+) [RHEA:35323]

Sub-pathway: LL-2,6-diaminopimelate from (S)-tetrahydrodipicolinate (succinylase route)
Step 1 of 3: 2,3,4,5-tetrahydropyridine-2,6-dicarboxylate N-succinyltransferase (EC 2.3.1.117). Genes: dapD (JL2886_02453, A0A1B0ZT42)
  (S)-2,3,4,5-tetrahydrodipicolinate + succinyl-CoA + H2O = (S)-2-succinylamino-6-oxoheptanedioate + CoA [RHEA:17325]
Step 3 of 3: succinyl-diaminopimelate desuccinylase (EC 3.5.1.18). Genes: dapE (JL2886_02442, A0A1B0ZT36)
  N-succinyl-(2S,6S)-2,6-diaminopimelate + H2O = (2S,6S)-2,6-diaminopimelate + succinate [RHEA:22608]

Sub-pathway: DL-2,6-diaminopimelate from LL-2,6-diaminopimelate
Step 1 of 1: diaminopimelate epimerase (EC 5.1.1.7). Genes: dapF (JL2886_02149, A0A1B0ZS94)
  (2S,6S)-2,6-diaminopimelate = meso-2,6-diaminopimelate [RHEA:15393]

Sub-pathway: L-lysine from DL-2,6-diaminopimelate
Step 1 of 1: diaminopimelate decarboxylase (EC 4.1.1.20). Genes: lysA (JL2886_02831, A0A1B0ZU40)
  meso-2,6-diaminopimelate + H(+) = L-lysine + CO2 [RHEA:15101]

Pathway: L-lysine biosynthesis via DAP pathway (amino-acid biosynthesis) in Phaeobacter gallaeciensis.
